Arginine and proline metabolism - Natronomonas halophila
KEGG pathway nho00330
Organism: Natronomonas halophila (Prokaryotes > Archaea > Methanobacteriota > Natronomonas)
Projected from a reference pathway through KEGG orthologs, so not all of it need apply to this organism.
Only part of this genome's gene assignments is listed here.
Class: Metabolism > Amino acid metabolism

## Reactions
* N4-Acetylaminobutanal => 4-Acetamidobutanoate. N4-Acetylaminobutanal + NAD+ + H2O <=> 4-Acetamidobutanoate + NADH + H+ (R05050, EC 1.2.1.3). Catalysed by aldehyde dehydrogenase (NAD+): HWV23_05675, HWV23_07265, HWV23_12660.
* L-Arginine => L-Ornithine. L-Arginine + H2O <=> L-Ornithine + Urea (R00551, EC 3.5.3.1). Catalysed by arginase: rocF (HWV23_16625).
* 4-Aminobutyraldehyde => 4-Aminobutanoate. 4-Aminobutyraldehyde + NADP+ + H2O <=> 4-Aminobutanoate + NADPH + H+ (R01986, EC 1.2.1.3). Catalysed by aldehyde dehydrogenase (NAD+): HWV23_05675, HWV23_07265, HWV23_12660.
* 4-Aminobutyraldehyde => 4-Aminobutanoate. 4-Aminobutyraldehyde + NAD+ + H2O <=> 4-Aminobutanoate + NADH + H+ (R02549, EC 1.2.1.3). Catalysed by aldehyde dehydrogenase (NAD+): HWV23_05675, HWV23_07265, HWV23_12660.
* N-Methylhydantoin <=> N-Carbamoylsarcosine. ATP + N-Methylhydantoin + 2 H2O <=> ADP + Orthophosphate + N-Carbamoylsarcosine (R03187, EC 3.5.2.14). Catalysed by N-methylhydantoinase B: HWV23_02220, HWV23_05490.
* L-erythro-4-Hydroxyglutamate => (4R)-4-Hydroxy-2-oxoglutarate. L-erythro-4-Hydroxyglutamate + 2-Oxoglutarate <=> (4R)-4-Hydroxy-2-oxoglutarate + L-Glutamate (R05052, EC 2.6.1.1). Catalysed by aspartate aminotransferase: HWV23_05405, HWV23_09085.
